Organism: Glycine max
Source: MapMan bin assignment (MapMan store resource 533)

Genes assigned to this bin (11):
- glyma.06g027400
- LOC100789128 (S-type anion channel SLAH2)
- LOC100799838 (S-type anion channel SLAH4)
- LOC100816885 (S-type anion channel SLAH3)
- LOC100794114 (S-type anion channel SLAH1)
- LOC100787036 (S-type anion channel SLAH4)
- LOC100779095 (S-type anion channel SLAH4)
- LOC112997713 (S-type anion channel SLAH2)
- LOC100816030 (S-type anion channel SLAH3)
- glyma.12g097300
- LOC100816556 (S-type anion channel SLAH3)

MapMan bin: Solute transport > channels > anion channel (SLAC)
Identifier: 24.3.10
Parent bin: Solute transport > channels
